Lipid IV(A) biosynthesis in Devosia ginsengisoli

Class: Glycolipid biosynthesis. Proteins placed by automatic annotation (unreviewed entries).

Sub-pathway: lipid IV(A) from (3R)-3-hydroxytetradecanoyl-[acyl-carrier-protein] and UDP-N-acetyl-alpha-D-glucosamine
Step 1 of 6: acyl-[acyl-carrier-protein]--UDP-N-acetylglucosamine O-acyltransferase (EC 2.3.1.129). Genes: lpxA (FPZ08_06230, A0A5B8LSB5)
  a (3R)-hydroxyacyl-[ACP] + UDP-N-acetyl-alpha-D-glucosamine = a UDP-3-O-[(3R)-3-hydroxyacyl]-N-acetyl-alpha-D-glucosamine + holo-[ACP] [RHEA:67812]
Step 2 of 6: UDP-3-O-acyl-N-acetylglucosamine deacetylase (EC 3.5.1.108). Genes: lpxC (FPZ08_09070, A0A5B8LRJ5)
  a UDP-3-O-[(3R)-3-hydroxyacyl]-N-acetyl-alpha-D-glucosamine + H2O = a UDP-3-O-[(3R)-3-hydroxyacyl]-alpha-D-glucosamine + acetate [RHEA:67816]
